1,6-anhydro-N-acetylmuramate degradation in Pedobacter roseus

Class: Amino-sugar metabolism. Proteins placed by automatic annotation (unreviewed entries).

Member: anhydro-N-acetylmuramic acid kinase (EC 2.7.1.170). Genes: anmK (H9L23_22925, A0A7G9QEZ2)
  1,6-anhydro-N-acetyl-beta-muramate + ATP + H2O = N-acetyl-D-muramate 6-phosphate + ADP + H(+) [RHEA:24952]
